UMP biosynthesis via de novo pathway in Brachybacterium avium

Class: Pyrimidine metabolism. Proteins placed by automatic annotation (unreviewed entries).

Sub-pathway: (S)-dihydroorotate from bicarbonate
Step 1 of 3: carbamoyl-phosphate synthase (glutamine-hydrolyzing) (EC 6.3.5.5); glutaminase (EC 3.5.1.2). Genes: carA (CFK39_15340, A0A220UFE8)
  hydrogencarbonate + L-glutamine + 2 ATP + H2O = carbamoyl phosphate + L-glutamate + 2 ADP + phosphate + 2 H(+) [RHEA:18633]
  L-glutamine + H2O = L-glutamate + NH4(+) [RHEA:15889]
Step 3 of 3: dihydroorotase (EC 3.5.2.3). Genes: pyrC (CFK39_15330, A0A220UGC7)
  (S)-dihydroorotate + H2O = N-carbamoyl-L-aspartate + H(+) [RHEA:24296]

Sub-pathway: UMP from orotate
Step 1 of 2: orotate phosphoribosyltransferase (EC 2.4.2.10). Genes: pyrE (CFK39_05430, A0A220UBS5)
  orotidine 5'-phosphate + diphosphate = orotate + 5-phospho-alpha-D-ribose 1-diphosphate [RHEA:10380]
Step 2 of 2: orotidine-5'-phosphate decarboxylase (EC 4.1.1.23). Genes: pyrF (CFK39_15350, A0A220UFU4)
  orotidine 5'-phosphate + H(+) = UMP + CO2 [RHEA:11596]
